GMP biosynthesis in Thiopseudomonas denitrificans

Class: Purine metabolism. Proteins placed by automatic annotation (unreviewed entries).

Other members. Genes: DFQ45_103184 (A0A4R6U7I7)
